EMBL GEMs Sinorhizobium meliloti 1021: Fructose and mannose metabolism
Organism: Sinorhizobium meliloti 1021
3 reactions and 5 genes.
The model file names no subsystems; reactions are grouped by the subsystem or pathway that their identifiers have in BiGG, VMH, KEGG or MetaCyc, so a group may be only a fragment of its pathway.

reaction | equation | compartment | EC | gene rule | PMID
D Fructose 1 phosphate D glyceraldehyde 3 phosphate lyase | D-Fructose 1-phosphate <=> Dihydroxyacetone phosphate + D-Glyceraldehyde | cytosol | 4.1.2.13 | NP_437020.1 or NP_437398.1 | -
Mannose 1 phosphate guanylyltransferase | GTP + H+ + D-Mannose 1-phosphate => GDP-D-mannose + Diphosphate | cytosol | 2.7.7.13 | NP_384142.1 | -
D sorbitol dehydrogenase  D fructose producing | NAD+ + D-Sorbitol => D-Fructose + H+ + NADH | cytosol | 1.1.1.15 | NP_386632.1 or NP_437686.1 | -